Phosphatidylinositol phosphate biosynthesis in Phytoactinopolyspora halotolerans

Class: Phospholipid metabolism. Proteins placed by automatic annotation (unreviewed entries).

Member. Genes: G1H10_23870 (A0A6L9SDU6)
  a CDP-1,2-diacyl-sn-glycerol + 1D-myo-inositol 3-phosphate = a 1,2-diacyl-sn-glycero-3-phospho-(1D-myo-inositol-3-phosphate) + CMP + H(+) [RHEA:60504]
  1,2-di-(9Z-octadecenoyl)-sn-glycero-3-cytidine-5'-diphosphate + 1D-myo-inositol 3-phosphate = 1,2-di-(9Z-octadecenoyl)-sn-glycero-3-phospho-(1D-myo-inositol-3-phosphate) + CMP + H(+) [RHEA:61216]
